AGORA2 Alistipes onderdonkii ERR2230093: Methionine and cysteine metabolism
Organism: Alistipes onderdonkii ERR2230093
15 reactions and 10 genes.

reaction | equation | compartment | EC | gene rule | PMID
Methyltransferase | 5 Methyltetrahydropteroyltri L glutamate + S-Adenosyl-L-homocysteine + H+ ⇌ S-Adenosyl-L-methionine + Tetrahydropteroyltri L glutamate | cytosol | 2.1.1.- | ERR2230093.contigs.RAST.CDS.1323 | -
Adenosylhomocysteinase | S-Adenosyl-L-homocysteine + H2O ⇌ Adenosine + L-homocysteine | cytosol | 3.3.1.1 | ERR2230093.contigs.RAST.CDS.2978 | -
O-Acetyl-L-homoserine acetate-lyase | O-Acetyl-L-homoserine + Reduced thioredoxin + thiosulfate(2-) ⇌ Acetate + H+ + L-homocysteine + Sulfite + Oxidized thioredoxin | cytosol | 2.5.1.49 | ERR2230093.contigs.RAST.CDS.1369 | -
cysteine synthase (Thiosulfate) | O-Acetyl-L-serine + Reduced thioredoxin + thiosulfate(2-) ⇌ Acetate + L-cysteine + H+ + Sulfite + Oxidized thioredoxin | cytosol | 2.5.1.47 | ERR2230093.contigs.RAST.CDS.2755 | -
Cysteine Desulfhydrase | L-cysteine + H2O → Hydrogen sulfide + Ammonium + Pyruvate | cytosol | 4.4.1.1 | ERR2230093.contigs.RAST.CDS.1192 | -
O-acetylhomoserine (thiol)-lyase | O-Acetyl-L-homoserine + Hydrogen sulfide → Acetate + H+ + L-homocysteine | cytosol | 2.5.1.49 | ERR2230093.contigs.RAST.CDS.1369 | -
5-MethyltetrahydrofolateL-homocysteine S-methyltransferase | 5-Methyltetrahydrofolate + L-homocysteine ⇌ H+ + L-methionine + 5,6,7,8-Tetrahydrofolate | cytosol | 2.1.1.13 | ERR2230093.contigs.RAST.CDS.2368 | -
Methionine Adenosyltransferase | ATP + H2O + L-methionine → S-Adenosyl-L-methionine + phosphate + Diphosphate | cytosol | 2.5.1.6 | ERR2230093.contigs.RAST.CDS.2359 | -
L-methionine-S-oxide reductase, reversible | L-Methionine Sulfoxide + Reduced thioredoxin ⇌ H2O + L-methionine + Oxidized thioredoxin | cytosol | 1.8.4.13, 1.8.4.14 | ERR2230093.contigs.RAST.CDS.1185 | -
5 methyltetrahydropteroyltriglutamate homocysteine S methyltransferase | 5 Methyltetrahydropteroyltri L glutamate + L-homocysteine → L-methionine + Tetrahydropteroyltri L glutamate | cytosol | 2.1.1.14 | ERR2230093.contigs.RAST.CDS.1323 | -
cysteine synthase | O-Acetyl-L-serine + Hydrogen sulfide → Acetate + L-cysteine + H+ | cytosol | 2.5.1.47 | ERR2230093.contigs.RAST.CDS.2755 | -
O-succinylhomoserine lyase (H2S), irreversible | Hydrogen sulfide + O-Succinyl-L-homoserine → H+ + L-homocysteine + Succinate | cytosol | 4.2.99.9 | ERR2230093.contigs.RAST.CDS.1369 | -
cystathionine b-lyase | L-cystathionine + H2O → L-homocysteine + Ammonium + Pyruvate | cytosol | 4.4.1.8 | ERR2230093.contigs.RAST.CDS.1192 | -
homoserine O-trans-acetylase | Acetyl-CoA + L-homoserine ⇌ O-Acetyl-L-homoserine + CoA | cytosol | 2.3.1.31 | ERR2230093.contigs.RAST.CDS.1370 | -
L-Serine Ammonia-Lyase Ec:4.3.1.17 | L-serine → Ammonium + Pyruvate | cytosol | 4.3.1.17 | ERR2230093.contigs.RAST.CDS.2719 and ERR2230093.contigs.RAST.CDS.2719 | -